A KEGG organism pathway
Organism: Nocardioides aromaticivorans (Prokaryotes > Bacteria > Actinomycetota > Nocardioides)
The steps and any description are KEGG's general ones. This genome's genes are matched to them by orthology.

[Reactions]
Dolichyl phosphate D-mannose + [Protein]-L-serine <=> Dolichyl phosphate + G13027 (R07620, EC 2.4.1.109). Catalysed by dolichyl-phosphate-mannose-protein mannosyltransferase: CFH99_05490.

The pathway described above: Other types of O-glycan biosynthesis - Nocardioides aromaticivorans
KEGG pathway naro00514
Class: Metabolism > Glycan biosynthesis and metabolism
